EMBL GEMs Sphingobium chlorophenolicum L 1: Glyoxylate Metabolism
Organism: Sphingobium chlorophenolicum L 1
3 reactions and 2 genes.
The model file names no subsystems; reactions are grouped by the subsystem or pathway that their identifiers have in BiGG, VMH, KEGG or MetaCyc, so a group may be only a fragment of its pathway.

1. Glycerate kinase, EC 2.7.1.31
   ATP + (R)-Glycerate → 3-Phospho-D-glycerate + ADP + H+  (cytosol)
   Genes: WP_013848703.1

2. Glycolate dehydrogenase (NAD), EC 1.1.1.79
   Glyoxylate + H+ + NADH → Glycolate + NAD+  (cytosol)
   Genes: WP_013848170.1

3. Glycolate dehydrogenase (NADP), EC 1.1.1.79
   Glyoxylate + H+ + NADPH → Glycolate + NADP+  (cytosol)
   Genes: WP_013848170.1

Genes: WP_013848703.1, WP_013848170.1